UDP-N-acetyl-alpha-D-glucosamine biosynthesis in Geosporobacter ferrireducens

Class: Nucleotide-sugar biosynthesis. Proteins placed by automatic annotation (unreviewed entries).

Sub-pathway: UDP-N-acetyl-alpha-D-glucosamine from N-acetyl-alpha-D-glucosamine 1-phosphate
Step 1 of 1: UDP-N-acetylglucosamine diphosphorylase (EC 2.7.7.23); glucosamine-1-phosphate N-acetyltransferase (EC 2.3.1.157). Genes: glmU (Gferi_16720, A0A1D8GJH2)
  N-acetyl-alpha-D-glucosamine 1-phosphate + UTP + H(+) = UDP-N-acetyl-alpha-D-glucosamine + diphosphate [RHEA:13509]
  alpha-D-glucosamine 1-phosphate + acetyl-CoA = N-acetyl-alpha-D-glucosamine 1-phosphate + CoA + H(+) [RHEA:13725]
